A KEGG organism pathway
Organism: Neisseria sp. KEM232 (Prokaryotes > Bacteria > Betaproteobacteria > Neisseria)
Derived from the reference map by orthology, which does not show that the pathway is active here.

[Reaction sequence 1]
1) Pantothenate => D-4'-Phosphopantothenate. ATP + Pantothenate <=> ADP + D-4'-Phosphopantothenate (R03018, EC 2.7.1.33). Catalysed by biotin---[acetyl-CoA-carboxylase] ligase / type III pantothenate kinase: CGZ77_04240.
2) D-4'-Phosphopantothenate => (R)-4'-Phosphopantothenoyl-L-cysteine. CTP + D-4'-Phosphopantothenate + L-Cysteine <=> CMP + Diphosphate + (R)-4'-Phosphopantothenoyl-L-cysteine (R04231, EC 6.3.2.5). Catalysed by phosphopantothenoylcysteine decarboxylase / phosphopantothenate---cysteine ligase: coaBC (CGZ77_11360).
3) (R)-4'-Phosphopantothenoyl-L-cysteine => Pantetheine 4'-phosphate. (R)-4'-Phosphopantothenoyl-L-cysteine <=> Pantetheine 4'-phosphate + CO2 (R03269, EC 4.1.1.36). Catalysed by phosphopantothenoylcysteine decarboxylase / phosphopantothenate---cysteine ligase: coaBC.
4) Pantetheine 4'-phosphate <=> Dephospho-CoA. ATP + Pantetheine 4'-phosphate <=> Diphosphate + Dephospho-CoA (R03035, EC 2.7.7.3). Catalysed by pantetheine-phosphate adenylyltransferase: coaD (CGZ77_05260).
5) Dephospho-CoA => CoA. ATP + Dephospho-CoA <=> ADP + CoA (R00130, EC 2.7.1.24). Catalysed by dephospho-CoA kinase: CGZ77_05015.

[Reaction sequence 2 (genes listed for only part of it)]
1) L-Valine <=> 3-Methyl-2-oxobutanoic acid. L-Valine + 2-Oxoglutarate <=> 3-Methyl-2-oxobutanoic acid + L-Glutamate (R01214, EC 2.6.1.42). Catalysed by branched-chain amino acid aminotransferase: CGZ77_07740.
2) 3-Methyl-2-oxobutanoic acid => 2-Dehydropantoate. 5,10-Methylenetetrahydrofolate + 3-Methyl-2-oxobutanoic acid + H2O <=> Tetrahydrofolate + 2-Dehydropantoate (R01226, EC 2.1.2.11). Catalysed by 3-methyl-2-oxobutanoate hydroxymethyltransferase: panB (CGZ77_10140).
3) 2-Dehydropantoate <=> (R)-Pantoate. Reaction R02472. No gene is listed for this step.
4) New starting compound: L-Aspartate => beta-Alanine. L-Aspartate <=> beta-Alanine + CO2 (R00489, EC 4.1.1.11). Catalysed by aspartate 1-decarboxylase: panD (CGZ77_04830).
5) (R)-Pantoate + beta-Alanine => Pantothenate. Reaction R02473. No gene is listed for this step.

[Further reactions]
  3-Aminopropanal => beta-Alanine. 3-Aminopropanal + NAD+ + H2O <=> beta-Alanine + NADH + H+ (R00904, EC 1.2.1.3). Catalysed by aldehyde dehydrogenase (NAD+): CGZ77_04935.
  CoA + Apo-[acyl-carrier protein] => Acyl-carrier protein + Adenosine 3',5'-bisphosphate. CoA + Apo-[acyl-carrier protein] <=> Adenosine 3',5'-bisphosphate + Acyl-carrier protein (R01625, EC 2.7.8.7, 2.7.8.-). Catalysed by holo-[acyl-carrier protein] synthase: CGZ77_10120; 4'-phosphopantetheinyl transferase: CGZ77_11295.
  Pyruvate => (S)-2-Acetolactate. (S)-2-Acetolactate + CO2 <=> 2 Pyruvate (R00226, EC 2.2.1.6). Catalysed by acetolactate synthase I/II/III large subunit: ilvB (CGZ77_06000); acetolactate synthase I/III small subunit: CGZ77_06005.
  (S)-2-Acetolactate => (R)-2,3-Dihydroxy-3-methylbutanoate. (R)-2,3-Dihydroxy-3-methylbutanoate + NADP+ <=> (S)-2-Acetolactate + NADPH + H+ (R04439, EC 1.1.1.86). Catalysed by ketol-acid reductoisomerase: CGZ77_06015.
  (R)-2,3-Dihydroxy-3-methylbutanoate => 3-Methyl-2-oxobutanoic acid. (R)-2,3-Dihydroxy-3-methylbutanoate <=> 3-Methyl-2-oxobutanoic acid + H2O (R04441, EC 4.2.1.9). Catalysed by dihydroxy-acid dehydratase: CGZ77_04100.
  Pantetheine => Pantetheine 4'-phosphate. ATP + Pantetheine <=> ADP + Pantetheine 4'-phosphate (R02971, EC 2.7.1.33). Catalysed by biotin---[acetyl-CoA-carboxylase] ligase / type III pantothenate kinase: CGZ77_04240.
  N-((R)-Pantothenoyl)-L-cysteine => (R)-4'-Phosphopantothenoyl-L-cysteine. ATP + N-((R)-Pantothenoyl)-L-cysteine <=> ADP + (R)-4'-Phosphopantothenoyl-L-cysteine (R04391, EC 2.7.1.33). Catalysed by biotin---[acetyl-CoA-carboxylase] ligase / type III pantothenate kinase: CGZ77_04240.

Name of this pathway: Pantothenate and CoA biosynthesis - Neisseria sp. KEM232
KEGG pathway nek00770
Class: Metabolism > Metabolism of cofactors and vitamins

[Modules complete in this genome]
  Valine/isoleucine biosynthesis, pyruvate => valine / 2-oxobutanoate => isoleucine (M00019)
  Coenzyme A biosynthesis, pantothenate => CoA (M00120)
